EMBL GEMs Desulfobacterium vacuolatum DSM 3385: Tyrosine, Tryptophan, and Phenylalanine Metabolism
Organism: Desulfobacterium vacuolatum DSM 3385
22 reactions and 29 genes.
The model file names no subsystems; reactions are grouped by the subsystem or pathway that their identifiers have in BiGG, VMH, KEGG or MetaCyc, so a group may be only a fragment of its pathway.

- D-Erythrose 4-phosphate + H2O + Phosphoenolpyruvate → 2-Dehydro-3-deoxy-D-arabino-heptonate 7-phosphate + Phosphate in the cytosol. 3-deoxy-D-arabino-heptulosonate 7-phosphate synthetase (EC 2.5.1.54), encoded by WP_084070098.1 or WP_084071571.1.
- 2-Dehydro-3-deoxy-D-arabino-heptonate 7-phosphate → 3-Dehydroquinate + Phosphate in the cytosol. 3-dehydroquinate synthase (EC 4.2.3.4), encoded by WP_084066542.1 or WP_084067287.1.
- 3-Dehydroquinate → 3-Dehydroshikimate + H2O in the cytosol. 3-dehydroquinate dehydratase, irreversible (EC 4.2.1.10), encoded by WP_084070718.1.
- 3-Dehydroshikimate + H+ + NADPH ⇌ NADP+ + Shikimate in the cytosol. Shikimate dehydrogenase (EC 1.1.1.282), encoded by WP_084066503.1 or WP_084067218.1.
- ATP + Shikimate → ADP + H+ + Shikimate 5-phosphate in the cytosol. Shikimate kinase (EC 2.7.1.71), encoded by WP_084066542.1 or WP_084069425.1.
- Phosphoenolpyruvate + Shikimate 5-phosphate ⇌ 5-O-(1-Carboxyvinyl)-3-phosphoshikimate + Phosphate in the cytosol. 3-phosphoshikimate 1-carboxyvinyltransferase (EC 2.5.1.19), encoded by WP_084066987.1.
- 5-O-(1-Carboxyvinyl)-3-phosphoshikimate → Chorismate + Phosphate in the cytosol. Chorismate synthase (EC 4.2.3.5), encoded by WP_084066986.1.
- Chorismate + L-Glutamine → Anthranilate + L-Glutamate + H+ + Pyruvate in the cytosol. Anthranilate synthase (EC 4.1.3.27), encoded by WP_084068454.1 or WP_084070638.1 or WP_084071691.1 or (WP_084068451.1 and WP_084068454.1).
- Anthranilate + 5-Phospho-alpha-D-ribose 1-diphosphate → Diphosphate + N-(5-Phospho-D-ribosyl)anthranilate in the cytosol. Anthranilate phosphoribosyltransferase (EC 2.4.2.18), encoded by WP_084068454.1 or WP_084068456.1.
- N-(5-Phospho-D-ribosyl)anthranilate → 1-(2-Carboxyphenylamino)-1-deoxy-D-ribulose 5-phosphate in the cytosol. Phosphoribosylanthranilate isomerase (irreversible) (EC 5.3.1.24), encoded by WP_084068459.1.
- 1-(2-Carboxyphenylamino)-1-deoxy-D-ribulose 5-phosphate + H+ → C'-(3-Indolyl)-glycerol 3-phosphate + CO2 + H2O in the cytosol. Indole-3-glycerol-phosphate synthase (EC 4.1.1.48), encoded by WP_084068459.1 or WP_084070638.1.
- C'-(3-Indolyl)-glycerol 3-phosphate + L-Serine → Glyceraldehyde 3-phosphate + H2O + L-Tryptophan in the cytosol. Tryptophan synthase (indoleglycerol phosphate) (EC 4.2.1.20), encoded by WP_084068324.1 or (WP_084068324.1 and WP_084068325.1) or (WP_084068325.1 and WP_084071840.1).
- C'-(3-Indolyl)-glycerol 3-phosphate → Glyceraldehyde 3-phosphate + Indole in the cytosol. Tryptophan synthase (indoleglycerol phosphate) (EC 4.2.1.20), encoded by WP_084068325.1.
- Indole + L-Serine → H2O + L-Tryptophan in the cytosol. Tryptophan synthase (indole) (EC 4.2.1.20), encoded by WP_084068324.1 or WP_084071840.1.
- 2-Oxoglutarate + L-Phenylalanine ⇌ L-Glutamate + Phenylpyruvate in the cytosol. Phenylalanine transaminase (EC 2.6.1.9), encoded by WP_084066756.1 or WP_084069297.1 or WP_084069905.1 or WP_084071209.1.
- 2-Oxoglutarate + L-Tyrosine ⇌ 3-(4-Hydroxyphenyl)pyruvate + L-Glutamate in the cytosol. Tyrosine transaminase (EC 2.6.1.1, 2.6.1.5, 2.6.1.57), encoded by WP_084066756.1 or WP_084069297.1 or WP_084069905.1 or WP_084071209.1.
- 3-(4-Hydroxyphenyl)pyruvate + CoA + Ferredoxin (oxidized form 4:2) ⇌ CO2 + H+ + 4 Hydroxyphenylacetyl CoA C29H42N7O18P3S + Ferredoxin (reduced form 4:2) in the cytosol. Indolepyruvate ferredoxin oxidoreductase (hydroxyphenylpyvurate), encoded by (WP_084067137.1 and WP_084067138.1) or (WP_084067717.1 and WP_084067719.1).
- CoA + Phenylpyruvate + Ferredoxin (oxidized form 4:2) ⇌ CO2 + H+ + Phenylacetyl-CoA + Ferredoxin (reduced form 4:2) in the cytosol. Indolepyruvate ferredoxin oxidoreductase (phenylpyvurate), encoded by (WP_084067137.1 and WP_084067138.1) or (WP_084067717.1 and WP_084067719.1).
- CoA + Indolepyruvate + Ferredoxin (oxidized form 4:2) ⇌ CO2 + H+ + Ferredoxin (reduced form 4:2) + S-2-(indol-3-yl)acetyl-CoA in the cytosol. Indolepyruvate ferredoxin oxidoreductase, encoded by (WP_084067137.1 and WP_084067138.1) or (WP_084067717.1 and WP_084067719.1).
- Chorismate → Prephenate in the cytosol. Chorismate mutase (EC 5.4.99.5), encoded by WP_084066988.1 or WP_084070366.1.
- NAD+ + Prephenate → 3-(4-Hydroxyphenyl)pyruvate + CO2 + NADH in the cytosol. Prephenate dehydrogenase (EC 1.3.1.12), encoded by WP_084070366.1.
- H+ + Prephenate → CO2 + H2O + Phenylpyruvate in the cytosol. Prephenate dehydratase (EC 4.2.1.91), encoded by WP_084066988.1.